Phospholipid biosynthesis in Listeria monocytogenes EGD-e

Genome GCF_000196035.1 (Bacilli); 6 of 8 orthologous groups present.

- PlsC, 1-acyl-sn-glycerol-3-phosphate acyltransferase (COG0204; EC 2.3.1.51): lmo1647 (NP_465172.1, 202 aa)
  a 1-acyl-sn-glycero-3-phosphate + an acyl-CoA = a 1,2-diacyl-sn-glycero-3-phosphate + CoA
- CdsA, CDP-diglyceride synthetase (COG0575; EC 2.7.7.41): lmo1316 (NP_464841.1, 262 aa)
  a 1,2-diacyl-sn-glycero-3-phosphate + CTP + H(+) = a CDP-1,2-diacyl-sn-glycerol + diphosphate
- Cls, Phosphatidylserine/phosphatidylglycerophosphate/cardiolipin synthase (COG1502; EC 2.7.8.8): lmo0008 (NP_463541.1, 504 aa), lmo2503 (NP_466026.1, 482 aa)
  a CDP-1,2-diacyl-sn-glycerol + L-serine = a 1,2-diacyl-sn-glycero-3-phospho-L-serine + CMP + H(+)
- PgsA, Phosphatidylglycerophosphate synthase (COG0558; EC 2.7.8.5): lmo1396 (NP_464921.1, 192 aa)
  a CDP-1,2-diacyl-sn-glycerol + sn-glycerol 3-phosphate = a 1,2-diacyl-sn-glycero-3-phospho-(1'-sn-glycero-3'-phosphate) + CMP + H(+)
- PgpA, Phosphatidylglycerophosphatase A (COG1267; EC 3.1.3.27): lmo2398 (NP_465921.1, 166 aa)
  a 1,2-diacyl-sn-glycero-3-phospho-(1'-sn-glycero-3'-phosphate) + H2O = a 1,2-diacyl-sn-glycero-3-phospho-(1'-sn-glycerol) + phosphate
- PgpB, Membrane-associated phospholipid phosphatase (COG0671; EC 3.1.3.27): lmo1623 (NP_465148.1, 217 aa), lmo2017 (NP_465541.1, 231 aa)
  a 1,2-diacyl-sn-glycero-3-phospho-(1'-sn-glycero-3'-phosphate) + H2O = a 1,2-diacyl-sn-glycero-3-phospho-(1'-sn-glycerol) + phosphate
Not found in this genome: PlsB (COG2937), Psd (COG0688)
